Reactions with no subsystem in Psychrobacter glaciei (part 1 of 3)
Subsystem of Psychrobacter_glaciei_A18_bc62_testmultiplegenomes (TheMEMOLab/SalmonMicrobialGenomeAtlas_SMGA), a genome-scale metabolic model of Psychrobacter glaciei. It holds 293 reactions and 235 genes.

1. Ferrocytochrome c oxygen oxidoreductase, EC 1.7.2.1, 1.9.3.1
   4 H+ + O2 + 4 Ferrocytochrome c-553 -> 2 H2O + 4 Ferricytochrome c-553  (cytosol)
   Genes: Psychrobacter_glaciei_A18_bc62__testmultiplegenomes.RAST.CDS.2406

2. NADH hydrogen peroxide oxidoreductase, EC 1.11.1.1
   H+ + Hydrogen peroxide + NADH -> 2 H2O + NAD+  (cytosol)
   Genes: Psychrobacter_glaciei_A18_bc62__testmultiplegenomes.RAST.CDS.194 or Psychrobacter_glaciei_A18_bc62__testmultiplegenomes.RAST.CDS.197

3. polyphosphate kinase, EC 2.7.4.1
   ATP + H+ + Diphosphate <-> ADP + Inorganic triphosphate  (cytosol)
   Genes: Psychrobacter_glaciei_A18_bc62__testmultiplegenomes.RAST.CDS.423

4. adenylate kinase Inorganic triphosphate
   AMP + Inorganic triphosphate <-> ADP + Diphosphate  (cytosol)
   Genes: Psychrobacter_glaciei_A18_bc62__testmultiplegenomes.RAST.CDS.1794

5. R_rxn42230, EC 2.5.1.17
   2 ATP + Reduced-Flavoproteins + 2 Cbi(II) <-> 3 H+ + 2 Inorganic triphosphate + 2 Adenosyl cobinamide + Oxidized-Flavoproteins  (cytosol)
   Genes: Psychrobacter_glaciei_A18_bc62__testmultiplegenomes.RAST.CDS.1476 or Psychrobacter_glaciei_A18_bc62__testmultiplegenomes.RAST.CDS.1612

6. Acetamide amidohydrolase, EC 3.5.1.4
   H2O + Acetamide -> Ammonium + Acetate  (cytosol)
   Genes: Psychrobacter_glaciei_A18_bc62__testmultiplegenomes.RAST.CDS.1504

7. D glucose 6 phosphate aldose ketose isomerase, EC 5.3.1.9
   D-Glucose 6-phosphate <-> D-Fructose 6-phosphate  (cytosol)
   Genes: Psychrobacter_glaciei_A18_bc62__testmultiplegenomes.RAST.CDS.2563

8. Cystathionine L homocysteine lyase deaminating, EC 4.4.1.8
   H2O + L-Cystathionine -> Ammonium + Pyruvate + L-Homocysteine  (cytosol)
   Genes: Psychrobacter_glaciei_A18_bc62__testmultiplegenomes.RAST.CDS.2719

9. Dihydrolipoamide NAD plus oxidoreductase, EC 1.8.1.4
   NAD+ + Dihydrolipoamide <-> H+ + NADH + Lipoamide  (cytosol)
   Genes: Psychrobacter_glaciei_A18_bc62__testmultiplegenomes.RAST.CDS.2580 or Psychrobacter_glaciei_A18_bc62__testmultiplegenomes.RAST.CDS.1643

10. 3 Hydroxy 2 methylpropanoate NAD plus oxidoreductase, EC 1.1.1.31
   NAD+ + 3-Hydroxy-2-methylpropanoate <-> H+ + NADH + 2-Methyl-3-oxopropanoate  (cytosol)
   Genes: (Psychrobacter_glaciei_A18_bc62__testmultiplegenomes.RAST.CDS.750 or Psychrobacter_glaciei_A18_bc62__testmultiplegenomes.RAST.CDS.1494 or Psychrobacter_glaciei_A18_bc62__testmultiplegenomes.RAST.CDS.1216 or Psychrobacter_glaciei_A18_bc62__testmultiplegenomes.RAST.CDS.41) or Psychrobacter_glaciei_A18_bc62__testmultiplegenomes.RAST.CDS.1440

11. 2 Methyl 3 oxopropanoate NAD plus oxidoreductase CoA propanoylating, EC 1.2.1.27
   NAD+ + CoA + 2-Methyl-3-oxopropanoate <-> CO2 + NADH + Propanoyl-CoA  (cytosol)
   Genes: Psychrobacter_glaciei_A18_bc62__testmultiplegenomes.RAST.CDS.1444

12. Branched chain acyl CoA dehydrogenase, EC 1.3.99.12
   FADH2 + Trans-2-Methylbut-2-enoyl-CoA -> H+ + FAD + 2-Methylbutanoyl-CoA  (cytosol)
   Genes: Psychrobacter_glaciei_A18_bc62__testmultiplegenomes.RAST.CDS.1443

13. O Succinylbenzoyl CoA 1 4 dihydroxy 2 naphthoate lyase, EC 4.1.3.36
   O-Succinylbenzoyl-CoA -> CoA + 1,4-Dihydroxy-2-naphthoate  (cytosol)
   Genes: unknown gene

14. S 2 Aceto 2 hydroxybutanoate pyruvate lyase carboxylating, EC 2.2.1.6
   Hydroxy ethyl Thiamin diphosphate + 2-Oxobutanoate <-> Thiamine diphosphate + (S)-2-Aceto-2-hydroxybutanoate  (cytosol)
   Genes: (Psychrobacter_glaciei_A18_bc62__testmultiplegenomes.RAST.CDS.1999 or Psychrobacter_glaciei_A18_bc62__testmultiplegenomes.RAST.CDS.2000) and Psychrobacter_glaciei_A18_bc62__testmultiplegenomes.RAST.CDS.1998

15. GramNegativeBiomass auto biomass
   40.1102 ATP + 35.5403 H2O + 0.00280616 Thiamine diphosphate + 0.00280616 Riboflavin + 0.00280616 Fe2+ + 0.00280616 Iron (Fe3+) + 0.00280616 NAD+ + 0.00280616 NADP+ + 0.219088 L-Glutamate + 0.219088 L-Glutamine + 0.00280616 Reduced glutathione + 0.00280616 CoA + 0.0908319 UTP + 0.00280616 FMN + 0.00280616 FAD + 0.00280616 Pyridoxal 5'-phosphate + 0.127801 L-Methionine + 0.00280616 S-Adenosyl-L-methionine + 0.179456 L-Serine + 0.427934 L-Alanine + 0.00280616 Protoheme + 0.135407 GTP + 0.200831 L-Aspartate + 0.50987 Glycine + 0.00280616 UDP-N-acetyl-D-glucosamine + 0.285438 L-Lysine + 0.200831 L-Asparagine + 0.0841036 CTP + 0.00280616 Sulfate + 0.246697 L-Arginine + 0.00280616 Putrescine + 0.184355 L-Proline + 0.0472019 L-Tryptophan + 0.154519 L-Phenylalanine + 0.120677 L-Tyrosine + 0.0761465 L-Cysteine + 0.00280616 5,6,7,8-Tetrahydrofolate + 0.00280616 10-Formyltetrahydrofolate + 0.00280616 5-Methyltetrahydrofolate + 0.211073 L-Threonine + 0.00280616 Biotin + 0.375389 L-Leucine + 0.0181366 DATP + 0.0792636 L-Histidine + 0.352233 L-Valine + 0.00280616 Adenosylcobalamin + 0.0139069 DGTP + 0.0181366 DTTP + 0.241799 L-Isoleucine + 0.0139069 DCTP + 0.00280616 Siroheme + 0.0250106 Undecaprenyl diphosphate + 0.00280616 Zinc + 0.00280616 Spermidine + 0.00280616 Potassium + 0.00280616 ACP + 0.00280616 Calcium + 0.00280616 Copper + 0.00280616 Magnesium + 0.00280616 Manganese + 0.00280616 Chloride + 0.00280616 Co2+ + 0.00280616 Menaquinone 8 + 0.00280616 Ubiquinone-8 + 0.00280616 2-Demethylmenaquinone 8 + 0.0250106 Core oligosaccharide lipid A + 0.0311453 Phosphatidylglycerol (dioctadecanoyl, n-C18:0) + 0.0311453 Phosphatidylethanolamine (dioctadecanoyl, n-C18:0) + 0.0250106 PGP + 0.0311453 Cardiolipin (tetraoctadecanoyl, n-C18:0) + proteinsynth + dnarep + rnatrans -> 40 H+ + 40 ADP + 39.9972 Phosphate + Biomass: total + 0.484605 Diphosphate + 0.00280616 5,6-Dimethylbenzimidazole + 0.00280616 Cobinamide + 0.00280616 Apoprotein + 0.0250106 PGPm1  (cytosol)

16. Peptidoglycan subunit synthesis
   Undecaprenyl-diphospho-N-acetylmuramoyl-(N-acetylglucosamine)-L-ala-D-glu-meso-2,6-diaminopimeloyl-D-ala-D-ala + PGPm1 <-> Undecaprenyl diphosphate + PGP  (cytosol)
   Genes: Psychrobacter_glaciei_A18_bc62__testmultiplegenomes.RAST.CDS.1713 or Psychrobacter_glaciei_A18_bc62__testmultiplegenomes.RAST.CDS.94

17. ATP L selenomethione S adenosyltransferase, EC 2.5.1.6
   ATP + H2O + Selenomethionine -> H+ + Phosphate + Diphosphate + Se-Adenosylselenomethionine  (cytosol)
   Genes: Psychrobacter_glaciei_A18_bc62__testmultiplegenomes.RAST.CDS.713

18. Undecaprenyl diphospho N acetylmuramoyl N acetylglucosamine, EC 6.3.1.2
   ATP + Ammonium + Undecaprenyl-diphospho-N-acetylmuramoyl-(N-acetylglucosamine)-L-alanyl-D-glutamyl-L-lysyl-D-alanyl-D-alanine -> H+ + ADP + Phosphate + Undecaprenyl-diphospho-N-acetylmuramoyl-(N-acetylglucosamine)-L-alanyl-D-glutaminyl-L-lysyl-D-alanyl-D-alanine  (cytosol)
   Genes: Psychrobacter_glaciei_A18_bc62__testmultiplegenomes.RAST.CDS.1005 or Psychrobacter_glaciei_A18_bc62__testmultiplegenomes.RAST.CDS.1004

19. Undecaprenyl diphospho N acetylmuramoyl N acetylglucosamine, EC 6.3.1.2
   ATP + Ammonium + Undecaprenyl-diphospho-N-acetylmuramoyl-(N-acetylglucosamine)-L-ala-D-glu-meso-2,6-diaminopimeloyl-D-ala-D-ala -> H+ + ADP + Phosphate + Undecaprenyl-diphospho-N-acetylmuramoyl-(N-acetylglucosamine)-L-alanyl-D-glutaminyl-meso-2,6-diaminopimeloyl-D-alanyl-D-alanine  (cytosol)
   Genes: Psychrobacter_glaciei_A18_bc62__testmultiplegenomes.RAST.CDS.1005 or Psychrobacter_glaciei_A18_bc62__testmultiplegenomes.RAST.CDS.1004

20. nitric oxide NADPH2 oxygen oxidoreductase, EC 1.14.12.17
   2 O2 + NADH + 2 Nitric oxide -> H+ + NAD+ + 2 Nitrate  (cytosol)
   Genes: Psychrobacter_glaciei_A18_bc62__testmultiplegenomes.RAST.CDS.1601

21. nitric oxide NADPH2 oxygen oxidoreductase, EC 1.14.12.17
   2 O2 + NADPH + 2 Nitric oxide -> H+ + NADP+ + 2 Nitrate  (cytosol)
   Genes: Psychrobacter_glaciei_A18_bc62__testmultiplegenomes.RAST.CDS.1601

22. R06063
   H2O + 5-Hydroxyisourate -> H+ + CO2 + alltn_R  (cytosol)
   Genes: unknown gene

23. R06064
   H2O + 5-Hydroxyisourate -> H+ + CO2 + Allantoin  (cytosol)
   Genes: unknown gene

24. FACOAL140ISO, EC 6.2.1.3
   ATP + CoA + Fatty acid (Iso-C14:0) -> Diphosphate + AMP + itdcoa  (cytosol)
   Genes: Psychrobacter_glaciei_A18_bc62__testmultiplegenomes.RAST.CDS.753 or Psychrobacter_glaciei_A18_bc62__testmultiplegenomes.RAST.CDS.752 or Psychrobacter_glaciei_A18_bc62__testmultiplegenomes.RAST.CDS.2499 or Psychrobacter_glaciei_A18_bc62__testmultiplegenomes.RAST.CDS.1345 or Psychrobacter_glaciei_A18_bc62__testmultiplegenomes.RAST.CDS.1346 or Psychrobacter_glaciei_A18_bc62__testmultiplegenomes.RAST.CDS.115 or Psychrobacter_glaciei_A18_bc62__testmultiplegenomes.RAST.CDS.2446 or Psychrobacter_glaciei_A18_bc62__testmultiplegenomes.RAST.CDS.116

25. isotetradecanoyl glycerol 3 phosphate O acyltransferase, EC 2.3.1.15
   Glycerol 3-phosphate + itdcoa -> CoA + 1itdecg3p  (cytosol)
   Genes: Psychrobacter_glaciei_A18_bc62__testmultiplegenomes.RAST.CDS.2534

26. FACOAL150anteiso, EC 6.2.1.3
   ATP + CoA + Fatty acid (Anteiso-C15:0) -> Diphosphate + AMP + aipdcoa  (cytosol)
   Genes: Psychrobacter_glaciei_A18_bc62__testmultiplegenomes.RAST.CDS.753 or Psychrobacter_glaciei_A18_bc62__testmultiplegenomes.RAST.CDS.752 or Psychrobacter_glaciei_A18_bc62__testmultiplegenomes.RAST.CDS.1345 or Psychrobacter_glaciei_A18_bc62__testmultiplegenomes.RAST.CDS.2499 or Psychrobacter_glaciei_A18_bc62__testmultiplegenomes.RAST.CDS.2446 or Psychrobacter_glaciei_A18_bc62__testmultiplegenomes.RAST.CDS.116 or Psychrobacter_glaciei_A18_bc62__testmultiplegenomes.RAST.CDS.115 or Psychrobacter_glaciei_A18_bc62__testmultiplegenomes.RAST.CDS.1346

27. anteisopentadecanoyl glycerol 3 phosphate O acyltransferase, EC 2.3.1.15
   Glycerol 3-phosphate + aipdcoa -> CoA + 1aipdecg3p  (cytosol)
   Genes: Psychrobacter_glaciei_A18_bc62__testmultiplegenomes.RAST.CDS.2534

28. FACOAL150ISO, EC 6.2.1.3
   ATP + CoA + Fatty acid (Iso-C15:0) -> Diphosphate + AMP + ipdcoa  (cytosol)
   Genes: Psychrobacter_glaciei_A18_bc62__testmultiplegenomes.RAST.CDS.753 or Psychrobacter_glaciei_A18_bc62__testmultiplegenomes.RAST.CDS.752 or Psychrobacter_glaciei_A18_bc62__testmultiplegenomes.RAST.CDS.1345 or Psychrobacter_glaciei_A18_bc62__testmultiplegenomes.RAST.CDS.2499 or Psychrobacter_glaciei_A18_bc62__testmultiplegenomes.RAST.CDS.2446 or Psychrobacter_glaciei_A18_bc62__testmultiplegenomes.RAST.CDS.116 or Psychrobacter_glaciei_A18_bc62__testmultiplegenomes.RAST.CDS.115 or Psychrobacter_glaciei_A18_bc62__testmultiplegenomes.RAST.CDS.1346

29. isopentadecanoyl glycerol 3 phosphate O acyltransferase, EC 2.3.1.15
   Glycerol 3-phosphate + ipdcoa -> CoA + 1ipdecg3p  (cytosol)
   Genes: Psychrobacter_glaciei_A18_bc62__testmultiplegenomes.RAST.CDS.2534

30. FACOAL160ISO, EC 6.2.1.3
   ATP + CoA + Fatty acid (iso-C16:0) -> Diphosphate + AMP + ihdcoa  (cytosol)
   Genes: Psychrobacter_glaciei_A18_bc62__testmultiplegenomes.RAST.CDS.752 or Psychrobacter_glaciei_A18_bc62__testmultiplegenomes.RAST.CDS.753 or Psychrobacter_glaciei_A18_bc62__testmultiplegenomes.RAST.CDS.115 or Psychrobacter_glaciei_A18_bc62__testmultiplegenomes.RAST.CDS.1346 or Psychrobacter_glaciei_A18_bc62__testmultiplegenomes.RAST.CDS.2446 or Psychrobacter_glaciei_A18_bc62__testmultiplegenomes.RAST.CDS.116 or Psychrobacter_glaciei_A18_bc62__testmultiplegenomes.RAST.CDS.2499 or Psychrobacter_glaciei_A18_bc62__testmultiplegenomes.RAST.CDS.1345

31. isohexadecanoyl glycerol 3 phosphate O acyltransferase, EC 2.3.1.15
   Glycerol 3-phosphate + ihdcoa -> CoA + 1ihdecg3p  (cytosol)
   Genes: Psychrobacter_glaciei_A18_bc62__testmultiplegenomes.RAST.CDS.2534

32. FACOAL170anteiso, EC 6.2.1.3
   ATP + CoA + Fatty acid (Anteiso-C17:0) -> Diphosphate + AMP + aihpdcoa  (cytosol)
   Genes: Psychrobacter_glaciei_A18_bc62__testmultiplegenomes.RAST.CDS.753 or Psychrobacter_glaciei_A18_bc62__testmultiplegenomes.RAST.CDS.752 or Psychrobacter_glaciei_A18_bc62__testmultiplegenomes.RAST.CDS.1345 or Psychrobacter_glaciei_A18_bc62__testmultiplegenomes.RAST.CDS.2499 or Psychrobacter_glaciei_A18_bc62__testmultiplegenomes.RAST.CDS.2446 or Psychrobacter_glaciei_A18_bc62__testmultiplegenomes.RAST.CDS.116 or Psychrobacter_glaciei_A18_bc62__testmultiplegenomes.RAST.CDS.115 or Psychrobacter_glaciei_A18_bc62__testmultiplegenomes.RAST.CDS.1346

33. anteisoheptadecanoyl glycerol 3 phosphate O acyltransferase, EC 2.3.1.15
   Glycerol 3-phosphate + aihpdcoa -> CoA + 1aihpdecg3p  (cytosol)
   Genes: Psychrobacter_glaciei_A18_bc62__testmultiplegenomes.RAST.CDS.2534

34. FACOAL170ISO, EC 6.2.1.3
   ATP + CoA + Fatty acid (Iso-C17:0) -> Diphosphate + AMP + ihpdcoa  (cytosol)
   Genes: Psychrobacter_glaciei_A18_bc62__testmultiplegenomes.RAST.CDS.1345 or Psychrobacter_glaciei_A18_bc62__testmultiplegenomes.RAST.CDS.2499 or Psychrobacter_glaciei_A18_bc62__testmultiplegenomes.RAST.CDS.2446 or Psychrobacter_glaciei_A18_bc62__testmultiplegenomes.RAST.CDS.116 or Psychrobacter_glaciei_A18_bc62__testmultiplegenomes.RAST.CDS.1346 or Psychrobacter_glaciei_A18_bc62__testmultiplegenomes.RAST.CDS.115 or Psychrobacter_glaciei_A18_bc62__testmultiplegenomes.RAST.CDS.753 or Psychrobacter_glaciei_A18_bc62__testmultiplegenomes.RAST.CDS.752

35. isoheptadecanoyl glycerol 3 phosphate O acyltransferase, EC 2.3.1.15
   Glycerol 3-phosphate + ihpdcoa -> CoA + 1ihpdecg3p  (cytosol)
   Genes: Psychrobacter_glaciei_A18_bc62__testmultiplegenomes.RAST.CDS.2534

36. 4 methyl 3 hydroxy hexanoyl ACP hydro lyase, EC 4.2.1.0
   4-methyl-3-hydroxy-hexanoyl-ACP <-> H2O + 4mthex2eACP  (cytosol)
   Genes: Psychrobacter_glaciei_A18_bc62__testmultiplegenomes.RAST.CDS.524

37. 4 methyl trans hex 2 enoyl ACP NAD plus oxidoreductase A specific, EC 1.3.1.0
   H+ + NADH + 4mthex2eACP -> NAD+ + 4mhexACP  (cytosol)
   Genes: Psychrobacter_glaciei_A18_bc62__testmultiplegenomes.RAST.CDS.1022

38. 10 methyl 3 hydroxy dodecanoyl ACP hydro lyase, EC 4.2.1.0
   10m3hddcaACP <-> H2O + 10mtddec2eACP  (cytosol)
   Genes: Psychrobacter_glaciei_A18_bc62__testmultiplegenomes.RAST.CDS.524

39. 10 methyl trans dodec 2 enoyl ACP NAD plus oxidoreductase A specific, EC 1.3.1.0
   H+ + NADH + 10mtddec2eACP -> NAD+ + 10mddcaACP  (cytosol)
   Genes: Psychrobacter_glaciei_A18_bc62__testmultiplegenomes.RAST.CDS.1022

40. 14 methyl 3 hydroxy hexa decanoyl ACP hydro lyase, EC 4.2.1.0
   14m3hpalmACP <-> H2O + 14mtpalm2eACP  (cytosol)
   Genes: Psychrobacter_glaciei_A18_bc62__testmultiplegenomes.RAST.CDS.524

41. 14 methyl trans hexa dec 2 enoyl ACP NAD plus oxidoreductase A specific, EC 1.3.1.0
   H+ + NADH + 14mtpalm2eACP -> NAD+ + 14mpalmACP  (cytosol)
   Genes: Psychrobacter_glaciei_A18_bc62__testmultiplegenomes.RAST.CDS.1022

42. 5 methyl 3 hydroxy hexanoyl ACP hydro lyase, EC 4.2.1.0
   5m3hhexACP <-> H2O + 5mthex2eACP  (cytosol)
   Genes: Psychrobacter_glaciei_A18_bc62__testmultiplegenomes.RAST.CDS.524

43. 5 methyl trans hex 2 enoyl ACP NAD plus oxidoreductase A specific, EC 1.3.1.0
   H+ + NADH + 5mthex2eACP -> NAD+ + 5mhexACP  (cytosol)
   Genes: Psychrobacter_glaciei_A18_bc62__testmultiplegenomes.RAST.CDS.1022

44. 7 methyl 3 hydroxy octanoyl ACP hydro lyase, EC 4.2.1.0
   7m3hocACP <-> H2O + 7mtoct2eACP  (cytosol)
   Genes: Psychrobacter_glaciei_A18_bc62__testmultiplegenomes.RAST.CDS.524

45. 7 methyl trans oct 2 enoyl ACP NAD plus oxidoreductase A specific, EC 1.3.1.0
   H+ + NADH + 7mtoct2eACP -> NAD+ + 7mocACP  (cytosol)
   Genes: Psychrobacter_glaciei_A18_bc62__testmultiplegenomes.RAST.CDS.1022

46. 11 methyl 3 hydroxy dodecanoyl ACP hydro lyase, EC 4.2.1.0
   11m3hddcaACP <-> H2O + 11mtddec2eACP  (cytosol)
   Genes: Psychrobacter_glaciei_A18_bc62__testmultiplegenomes.RAST.CDS.524

47. 11 methyl trans dodec 2 enoyl ACP NAD plus oxidoreductase A specific, EC 1.3.1.0
   H+ + NADH + 11mtddec2eACP -> NAD+ + 11mddcaACP  (cytosol)
   Genes: Psychrobacter_glaciei_A18_bc62__testmultiplegenomes.RAST.CDS.1022

48. 15 methyl 3 hydroxy hexa decanoyl ACP hydro lyase, EC 4.2.1.0
   15m3hpalmACP <-> H2O + 15mtpalm2eACP  (cytosol)
   Genes: Psychrobacter_glaciei_A18_bc62__testmultiplegenomes.RAST.CDS.524

49. 15 methyl trans hexa dec 2 enoyl ACP NAD plus oxidoreductase A specific, EC 1.3.1.0
   H+ + NADH + 15mtpalm2eACP -> NAD+ + 15mpalmACP  (cytosol)
   Genes: Psychrobacter_glaciei_A18_bc62__testmultiplegenomes.RAST.CDS.1022

50. 6 methyl trans oct 2 enoyl ACP NAD plus oxidoreductase A specific, EC 1.3.1.0
   H+ + NADH + 6mtoct2eACP -> NAD+ + 6mocACP  (cytosol)
   Genes: Psychrobacter_glaciei_A18_bc62__testmultiplegenomes.RAST.CDS.1022

51. 8 methyl trans dec 2 enoyl ACP NAD plus oxidoreductase A specific, EC 1.3.1.0
   H+ + NADH + 8mtdec2eACP -> NAD+ + 8mdcaACP  (cytosol)
   Genes: Psychrobacter_glaciei_A18_bc62__testmultiplegenomes.RAST.CDS.1022

52. 12 methyl trans tetra dec 2 enoyl ACP NAD plus oxidoreductase A specific, EC 1.3.1.0
   H+ + NADH + 12mtmrs2eACP -> NAD+ + 12mmyrsACP  (cytosol)
   Genes: Psychrobacter_glaciei_A18_bc62__testmultiplegenomes.RAST.CDS.1022

53. 9 methyl trans dec 2 enoyl ACP NAD plus oxidoreductase A specific, EC 1.3.1.0
   H+ + NADH + 9mtdec2eACP -> NAD+ + 9mdcaACP  (cytosol)
   Genes: Psychrobacter_glaciei_A18_bc62__testmultiplegenomes.RAST.CDS.1022

54. 13 methyl trans tetra dec 2 enoyl ACP NAD plus oxidoreductase A specific, EC 1.3.1.0
   H+ + NADH + 13mtmrs2eACP -> NAD+ + 13mmyrsACP  (cytosol)
   Genes: Psychrobacter_glaciei_A18_bc62__testmultiplegenomes.RAST.CDS.1022

55. 4 methyl trans pent 2 enoyl ACP NAD plus oxidoreductase A specific, EC 1.3.1.0
   H+ + NADH + 4mtpent2eACP -> NAD+ + 4mpentACP  (cytosol)
   Genes: Psychrobacter_glaciei_A18_bc62__testmultiplegenomes.RAST.CDS.1022

56. 6 methyl trans hept 2 enoyl ACP NAD plus oxidoreductase A specific, EC 1.3.1.0
   H+ + NADH + 6mthept2eACP -> NAD+ + 6mheptACP  (cytosol)
   Genes: Psychrobacter_glaciei_A18_bc62__testmultiplegenomes.RAST.CDS.1022

57. 8 methyl trans non 2 enoyl ACP NAD plus oxidoreductase A specific, EC 1.3.1.0
   H+ + NADH + 8mtnon2eACP -> NAD+ + 8mnonACP  (cytosol)
   Genes: Psychrobacter_glaciei_A18_bc62__testmultiplegenomes.RAST.CDS.1022

58. 10 methyl trans undec 2 enoyl ACP NAD plus oxidoreductase A specific, EC 1.3.1.0
   H+ + NADH + 10mtundec2eACP -> NAD+ + 10mundecACP  (cytosol)
   Genes: Psychrobacter_glaciei_A18_bc62__testmultiplegenomes.RAST.CDS.1022

59. 12 methyl trans tridec 2 enoyl ACP NAD plus oxidoreductase A specific, EC 1.3.1.0
   H+ + NADH + 12mttritec2eACP -> NAD+ + 12mtridecACP  (cytosol)
   Genes: Psychrobacter_glaciei_A18_bc62__testmultiplegenomes.RAST.CDS.1022

60. 14 methyl trans pentadec 2 enoyl ACP NAD plus oxidoreductase A specific, EC 1.3.1.0
   H+ + NADH + 14mtpentdec2eACP -> NAD+ + 14mpentdecACP  (cytosol)
   Genes: Psychrobacter_glaciei_A18_bc62__testmultiplegenomes.RAST.CDS.1022

61. Acyl carrier protein acetyltransferase
   CoA + Myristoyl-ACP (n-C14:0ACP) <-> Tetradecanoyl-CoA (n-C14:0CoA) + ACP  (cytosol)
   Genes: Psychrobacter_glaciei_A18_bc62__testmultiplegenomes.RAST.CDS.2008

62. stearyl ACP acyl carrier protein transferase, EC 2.3.1.3
   H+ + CoA + Octadecanoyl-ACP (n-C18:0ACP) <-> ACP + Stearoyl-CoA (n-C18:0CoA)  (cytosol)
   Genes: Psychrobacter_glaciei_A18_bc62__testmultiplegenomes.RAST.CDS.2008

63. acyl acyl carrier protein synthetase n C14 1, EC 6.2.1.20
   ATP + ACP + Tetradecenoate (n-C14:1) -> 2 H+ + Diphosphate + AMP + Cis-tetradec-7-enoyl-[acyl-carrier protein] (n-C14:1)  (cytosol)
   Genes: Psychrobacter_glaciei_A18_bc62__testmultiplegenomes.RAST.CDS.2006

64. glycerol 3 phosphate acyltransferase C14 1, EC 2.3.1.15
   2 H+ + Glycerol 3-phosphate + Cis-tetradec-7-enoyl-[acyl-carrier protein] (n-C14:1) -> ACP + 1-tetradec-7-enoyl-sn-glycerol 3-phosphate  (cytosol)
   Genes: Psychrobacter_glaciei_A18_bc62__testmultiplegenomes.RAST.CDS.2534 or Psychrobacter_glaciei_A18_bc62__testmultiplegenomes.RAST.CDS.2006

65. Lysophospholipase L1 2 acylglycerophosphotidate n C14 1 periplasm, EC 3.1.1.5
   H2O + 1-tetradec-7-enoyl-sn-glycerol 3-phosphate -> 2 H+ + Glycerol 3-phosphate + Tetradecenoate (n-C14:1)  (cytosol)
   Genes: Psychrobacter_glaciei_A18_bc62__testmultiplegenomes.RAST.CDS.503 or Psychrobacter_glaciei_A18_bc62__testmultiplegenomes.RAST.CDS.1682

66. glycerol 3 phosphate acyltransferase C12 0, EC 2.3.1.15
   Glycerol 3-phosphate + Dodecanoyl-ACP (n-C12:0ACP) -> ACP + 1-dodecanoyl-sn-glycerol 3-phosphate  (cytosol)
   Genes: Psychrobacter_glaciei_A18_bc62__testmultiplegenomes.RAST.CDS.2534 or Psychrobacter_glaciei_A18_bc62__testmultiplegenomes.RAST.CDS.2006

67. Lysophospholipase L1 2 acylglycerophosphotidate n C12 0 periplasm, EC 3.1.1.5
   H2O + 1-dodecanoyl-sn-glycerol 3-phosphate <-> H+ + Glycerol 3-phosphate + Dodecanoate (n-C12:0)  (cytosol)
   Genes: Psychrobacter_glaciei_A18_bc62__testmultiplegenomes.RAST.CDS.1682 or Psychrobacter_glaciei_A18_bc62__testmultiplegenomes.RAST.CDS.503

68. laurate acyl carrier protein ligase, EC 6.2.1.20
   ATP + ACP + Dodecanoate (n-C12:0) -> H+ + Diphosphate + AMP + Dodecanoyl-ACP (n-C12:0ACP)  (cytosol)
   Genes: Psychrobacter_glaciei_A18_bc62__testmultiplegenomes.RAST.CDS.2006

69. Lysophospholipase L1 2 acylglycerophosphoethanolamine n C12 0 periplasm, EC 3.1.1.5
   H2O + 1-Acyl-sn-glycero-3-phosphoethanolamine (n-C12:0) <-> H+ + Sn-Glycero-3-phosphoethanolamine + Dodecanoate (n-C12:0)  (cytosol)
   Genes: Psychrobacter_glaciei_A18_bc62__testmultiplegenomes.RAST.CDS.1682 or Psychrobacter_glaciei_A18_bc62__testmultiplegenomes.RAST.CDS.503

70. Lysophospholipase L1 2 acylglycerophosphoglycerol n C12 0 periplasm, EC 3.1.1.5
   H2O + 1-Acyl-sn-glycero-3-phosphoglycerol (n-C12:0) <-> H+ + Dodecanoate (n-C12:0) + Glycerophosphoglycerol  (cytosol)
   Genes: Psychrobacter_glaciei_A18_bc62__testmultiplegenomes.RAST.CDS.503 or Psychrobacter_glaciei_A18_bc62__testmultiplegenomes.RAST.CDS.1682

71. Lysophospholipase L2 2 acylglycerophosphotidate n C12 0, EC 3.1.1.5
   H2O + 2-dodecanoyl-sn-glycerol 3-phosphate <-> 2 H+ + Glycerol 3-phosphate + Dodecanoate (n-C12:0)  (cytosol)
   Genes: Psychrobacter_glaciei_A18_bc62__testmultiplegenomes.RAST.CDS.503 or Psychrobacter_glaciei_A18_bc62__testmultiplegenomes.RAST.CDS.1682

72. Lysophospholipase L2 2 acylglycerophosphoethanolamine n C12 0, EC 3.1.1.5
   H2O + 2-Acyl-sn-glycero-3-phosphoethanolamine (n-C12:0) <-> H+ + Sn-Glycero-3-phosphoethanolamine + Dodecanoate (n-C12:0)  (cytosol)
   Genes: Psychrobacter_glaciei_A18_bc62__testmultiplegenomes.RAST.CDS.503 or Psychrobacter_glaciei_A18_bc62__testmultiplegenomes.RAST.CDS.1682

73. Lysophospholipase L2 2 acylglycerophosphoglycerol n C12 0, EC 3.1.1.5
   H2O + 2-Acyl-sn-glycero-3-phosphoglycerol (n-C12:0) <-> H+ + Dodecanoate (n-C12:0) + Glycerophosphoglycerol  (cytosol)
   Genes: Psychrobacter_glaciei_A18_bc62__testmultiplegenomes.RAST.CDS.503 or Psychrobacter_glaciei_A18_bc62__testmultiplegenomes.RAST.CDS.1682

74. Glycerophosphodiester phosphodiesterase, EC 3.1.4.46
   H2O + Glycerophosphoglycerol -> H+ + Glycerol 3-phosphate + Glycerol  (cytosol)
   Genes: Psychrobacter_glaciei_A18_bc62__testmultiplegenomes.RAST.CDS.1478 or Psychrobacter_glaciei_A18_bc62__testmultiplegenomes.RAST.CDS.1696

75. glycerol 3 phosphate acyltransferase C14 0, EC 2.3.1.15
   Glycerol 3-phosphate + Myristoyl-ACP (n-C14:0ACP) -> ACP + 1-tetradecanoyl-sn-glycerol 3-phosphate  (cytosol)
   Genes: Psychrobacter_glaciei_A18_bc62__testmultiplegenomes.RAST.CDS.2534

76. 1 tetradecanoyl sn glycerol 3 phosphate O acyltransferase n C14 0, EC 2.3.1.51
   H+ + Myristoyl-ACP (n-C14:0ACP) + 1-tetradecanoyl-sn-glycerol 3-phosphate -> ACP + 1,2-ditetradecanoyl-sn-glycerol 3-phosphate  (cytosol)
   Genes: Psychrobacter_glaciei_A18_bc62__testmultiplegenomes.RAST.CDS.2202

77. acyl acyl carrier protein synthetase n C16 1, EC 6.2.1.20
   ATP + ACP + Hexadecenoate (n-C16:1) -> 2 H+ + Diphosphate + AMP + Cis-hexadec-9-enoyl-[acyl-carrier protein] (n-C16:1)  (cytosol)
   Genes: Psychrobacter_glaciei_A18_bc62__testmultiplegenomes.RAST.CDS.2006

78. glycerol 3 phosphate acyltransferase C16 1, EC 2.3.1.15
   2 H+ + Glycerol 3-phosphate + Cis-hexadec-9-enoyl-[acyl-carrier protein] (n-C16:1) -> ACP + 1-hexadec-9-enoyl-sn-glycerol 3-phosphate  (cytosol)
   Genes: Psychrobacter_glaciei_A18_bc62__testmultiplegenomes.RAST.CDS.2534

79. Lysophospholipase L1 2 acylglycerophosphotidate n C16 1 periplasm, EC 3.1.1.5
   H2O + 1-hexadec-9-enoyl-sn-glycerol 3-phosphate <-> 2 H+ + Glycerol 3-phosphate + Hexadecenoate (n-C16:1)  (cytosol)
   Genes: Psychrobacter_glaciei_A18_bc62__testmultiplegenomes.RAST.CDS.1682 or Psychrobacter_glaciei_A18_bc62__testmultiplegenomes.RAST.CDS.503

80. glycerol 3 phosphate acyltransferase C16 0, EC 2.3.1.15
   2 H+ + Glycerol 3-phosphate + Palmitoyl-ACP (n-C16:0ACP) -> ACP + 1-hexadecanoyl-sn-glycerol 3-phosphate  (cytosol)
   Genes: Psychrobacter_glaciei_A18_bc62__testmultiplegenomes.RAST.CDS.2534 or Psychrobacter_glaciei_A18_bc62__testmultiplegenomes.RAST.CDS.2006

81. Lysophospholipase L1 2 acylglycerophosphotidate n C16 0 periplasm, EC 3.1.1.5
   H2O + 1-hexadecanoyl-sn-glycerol 3-phosphate <-> 2 H+ + Glycerol 3-phosphate + Hexadecanoate (n-C16:0)  (cytosol)
   Genes: Psychrobacter_glaciei_A18_bc62__testmultiplegenomes.RAST.CDS.1682 or Psychrobacter_glaciei_A18_bc62__testmultiplegenomes.RAST.CDS.503

82. glycerol 3 phosphate acyltransferase C18 0, EC 2.3.1.15
   H+ + Glycerol 3-phosphate + Octadecanoyl-ACP (n-C18:0ACP) -> ACP + 1-octadecanoyl-sn-glycerol 3-phosphate  (cytosol)
   Genes: Psychrobacter_glaciei_A18_bc62__testmultiplegenomes.RAST.CDS.2534

83. Lysophospholipase L1 2 acylglycerophosphotidate n C18 0 periplasm, EC 3.1.1.5
   H2O + 1-octadecanoyl-sn-glycerol 3-phosphate <-> H+ + Glycerol 3-phosphate + Octadecanoate (n-C18:0)  (cytosol)
   Genes: Psychrobacter_glaciei_A18_bc62__testmultiplegenomes.RAST.CDS.1682 or Psychrobacter_glaciei_A18_bc62__testmultiplegenomes.RAST.CDS.503

84. glycerol 3 phosphate acyltransferase C18 1, EC 2.3.1.15
   2 H+ + Glycerol 3-phosphate + Cis-octadec-11-enoyl-[acyl-carrier protein] (n-C18:1) -> ACP + 1-octadec-11-enoyl-sn-glycerol 3-phosphate  (cytosol)
   Genes: Psychrobacter_glaciei_A18_bc62__testmultiplegenomes.RAST.CDS.2534

85. 1 octadec 7 enoyl sn glycerol 3 phosphate O acyltransferase n C18 1, EC 2.3.1.51
   H+ + 1-octadec-11-enoyl-sn-glycerol 3-phosphate + Cis-octadec-11-enoyl-[acyl-carrier protein] (n-C18:1) -> ACP + 1,2-dioctadec-11-enoyl-sn-glycerol 3-phosphate  (cytosol)
   Genes: Psychrobacter_glaciei_A18_bc62__testmultiplegenomes.RAST.CDS.2202

86. diacylglycerol kinase n C18 1, EC 2.7.1.107
   ATP + 1,2-Diacyl-sn-glycerol (dioctadec-11-enoyl, n-C18:1) <-> ADP + 1,2-dioctadec-11-enoyl-sn-glycerol 3-phosphate  (cytosol)
   Genes: Psychrobacter_glaciei_A18_bc62__testmultiplegenomes.RAST.CDS.1736

87. CDP diacylglycerol synthetase n C18 1, EC 2.7.7.41
   CTP + 1,2-dioctadec-11-enoyl-sn-glycerol 3-phosphate -> H+ + Diphosphate + CDP-1,2-dioctadec-11-enoylglycerol  (cytosol)
   Genes: Psychrobacter_glaciei_A18_bc62__testmultiplegenomes.RAST.CDS.519 or Psychrobacter_glaciei_A18_bc62__testmultiplegenomes.RAST.CDS.1898

88. Phosphatidylglycerol synthase n C18 1, EC 2.7.8.5
   Glycerol 3-phosphate + CDP-1,2-dioctadec-11-enoylglycerol <-> CMP + Phosphatidylglycerophosphate (dioctadec-11-enoyl, n-C18:1)  (cytosol)
   Genes: Psychrobacter_glaciei_A18_bc62__testmultiplegenomes.RAST.CDS.2441

89. phosphatidylglycerol phosphate phosphatase periplasm n C18 1, EC 3.1.3.27
   H2O + Phosphatidylglycerophosphate (dioctadec-11-enoyl, n-C18:1) -> H+ + Phosphate + Phosphatidylglycerol (dioctadec-11-enoyl, n-C18:1)  (cytosol)
   Genes: Psychrobacter_glaciei_A18_bc62__testmultiplegenomes.RAST.CDS.2851

90. Phosphatidylserine syntase n C18 1, EC 2.7.8.8
   L-Serine + CDP-1,2-dioctadec-11-enoylglycerol -> 2 H+ + CMP + Phosphatidylserine (dioctadec-11-enoyl, n-C18:1)  (cytosol)
   Genes: Psychrobacter_glaciei_A18_bc62__testmultiplegenomes.RAST.CDS.1963

91. Phosphatidylserine decarboxylase n C18 1, EC 4.1.1.65
   2 H+ + Phosphatidylserine (dioctadec-11-enoyl, n-C18:1) -> CO2 + Phosphatidylethanolamine (dioctadec-11-enoyl, n-C18:1)  (cytosol)
   Genes: Psychrobacter_glaciei_A18_bc62__testmultiplegenomes.RAST.CDS.46

92. Lysophospholipase L1 2 acylglycerophosphotidate n C18 1 periplasm, EC 3.1.1.5
   H2O + 1-octadec-11-enoyl-sn-glycerol 3-phosphate <-> 2 H+ + Glycerol 3-phosphate + Octadecenoate (n-C18:1)  (cytosol)
   Genes: Psychrobacter_glaciei_A18_bc62__testmultiplegenomes.RAST.CDS.1682 or Psychrobacter_glaciei_A18_bc62__testmultiplegenomes.RAST.CDS.503

93. glycerol 3 phosphate dehydrogenase menaquinone 8, EC 1.1.99.5
   Glycerol 3-phosphate + Menaquinone 8 -> Dihydroxyacetone phosphate + Menaquinol 8  (cytosol)
   Genes: Psychrobacter_glaciei_A18_bc62__testmultiplegenomes.RAST.CDS.2717

94. Glycerone phosphate phosphohydrolase, EC 3.1.3.1, 3.1.3.2
   H2O + Dihydroxyacetone phosphate -> Phosphate + Dihydroxyacetone  (cytosol)
   Genes: Psychrobacter_glaciei_A18_bc62__testmultiplegenomes.RAST.CDS.1422 or Psychrobacter_glaciei_A18_bc62__testmultiplegenomes.RAST.CDS.2772

95. fumarate reductase, EC 1.3.99.1
   Fumarate + Menaquinol 8 <-> Succinate + Menaquinone 8  (cytosol)
   Genes: Psychrobacter_glaciei_A18_bc62__testmultiplegenomes.RAST.CDS.2587 and Psychrobacter_glaciei_A18_bc62__testmultiplegenomes.RAST.CDS.2586

96. dihydroorotic acid menaquinone 8, EC 1.3.3.1
   dhor_S + Menaquinone 8 -> Orotate + Menaquinol 8  (cytosol)
   Genes: Psychrobacter_glaciei_A18_bc62__testmultiplegenomes.RAST.CDS.943

97. NADH dehydrogenase menaquinone 8 0 protons, EC 1.6.5.3
   H+ + NADH + Menaquinone 8 -> NAD+ + Menaquinol 8  (cytosol)
   Genes: Psychrobacter_glaciei_A18_bc62__testmultiplegenomes.RAST.CDS.1143

98. fumarate reductase, EC 1.3.99.1
   Fumarate + 2-Demethylmenaquinol 8 <-> Succinate + 2-Demethylmenaquinone 8  (cytosol)
   Genes: Psychrobacter_glaciei_A18_bc62__testmultiplegenomes.RAST.CDS.2587 and Psychrobacter_glaciei_A18_bc62__testmultiplegenomes.RAST.CDS.2586

99. quinone reductase, EC 1.6.5.2, 1.6.5.3
   H+ + NADH + 2-Demethylmenaquinone 8 -> NAD+ + 2-Demethylmenaquinol 8  (cytosol)
   Genes: Psychrobacter_glaciei_A18_bc62__testmultiplegenomes.RAST.CDS.1143

100. S adenosylmethione 2 demethylmenaquinone methyltransferase
   S-Adenosyl-L-methionine + 2-Demethylmenaquinone 8 -> H+ + S-Adenosyl-L-homocysteine + Menaquinone 8  (cytosol)
   Genes: unknown gene

101. Glycerophosphodiester phosphodiesterase Glycerophosphoserine, EC 3.1.4.46
   H2O + Glycerophosphoserine <-> H+ + L-Serine + Glycerol 3-phosphate  (cytosol)
   Genes: Psychrobacter_glaciei_A18_bc62__testmultiplegenomes.RAST.CDS.1478 or Psychrobacter_glaciei_A18_bc62__testmultiplegenomes.RAST.CDS.1696

102. Lysophospholipase L1 2 acylglycerophosphotidate n C14 0 periplasm, EC 3.1.1.5
   H2O + 1-tetradecanoyl-sn-glycerol 3-phosphate <-> H+ + Glycerol 3-phosphate + Tetradecanoate (n-C14:0)  (cytosol)
   Genes: Psychrobacter_glaciei_A18_bc62__testmultiplegenomes.RAST.CDS.503 or Psychrobacter_glaciei_A18_bc62__testmultiplegenomes.RAST.CDS.1682

103. Lysophospholipase L2 2 acylglycerophosphotidate n C14 0, EC 3.1.1.5
   H2O + 2-tetradecanoyl-sn-glycerol 3-phosphate <-> 2 H+ + Glycerol 3-phosphate + Tetradecanoate (n-C14:0)  (cytosol)
   Genes: Psychrobacter_glaciei_A18_bc62__testmultiplegenomes.RAST.CDS.503 or Psychrobacter_glaciei_A18_bc62__testmultiplegenomes.RAST.CDS.1682

104. Lysophospholipase L2 2 acylglycerophosphotidate n C16 0, EC 3.1.1.5
   H2O + 2-hexadecanoyl-sn-glycerol 3-phosphate <-> 2 H+ + Glycerol 3-phosphate + Hexadecanoate (n-C16:0)  (cytosol)
   Genes: Psychrobacter_glaciei_A18_bc62__testmultiplegenomes.RAST.CDS.503 or Psychrobacter_glaciei_A18_bc62__testmultiplegenomes.RAST.CDS.1682

105. Lysophospholipase L2 2 acylglycerophosphotidate n C16 1, EC 3.1.1.5
   H2O + 2-hexadec-9-enoyl-sn-glycerol 3-phosphate <-> 2 H+ + Glycerol 3-phosphate + Hexadecenoate (n-C16:1)  (cytosol)
   Genes: Psychrobacter_glaciei_A18_bc62__testmultiplegenomes.RAST.CDS.1682 or Psychrobacter_glaciei_A18_bc62__testmultiplegenomes.RAST.CDS.503